Tetrahydrofolate interconversion in Methylobacterium radiodurans

Class: One-carbon metabolism. Proteins placed by automatic annotation (unreviewed entries).

Member: glycine hydroxymethyltransferase (EC 2.1.2.1); D-alanine 2-hydroxymethyltransferase (EC 2.1.2.7). Genes: glyA (DK427_04515, A0A2U8VNB9), glyA (DK427_07370, A0A2U8VPN9)
  (6R)-5,10-methylene-5,6,7,8-tetrahydrofolate + glycine + H2O = (6S)-5,6,7,8-tetrahydrofolate + L-serine [RHEA:15481]
  (6R)-5,10-methylene-5,6,7,8-tetrahydrofolate + D-alanine + H2O = 2-methylserine + (6S)-5,6,7,8-tetrahydrofolate [RHEA:10064]
Member: methylenetetrahydrofolate reductase (NADH) (EC 1.5.1.54); methylenetetrahydrofolate reductase [NAD(P)H] (EC 1.5.1.20). Genes: metF (DK427_23330, A0A2U8VYI1)
  (6S)-5-methyl-5,6,7,8-tetrahydrofolate + NAD(+) = (6R)-5,10-methylene-5,6,7,8-tetrahydrofolate + NADH + H(+) [RHEA:19821]
Member: formate--tetrahydrofolate ligase (EC 6.3.4.3). Genes: fhs (DK427_03365, A0A2U8VMT8)
  (6S)-5,6,7,8-tetrahydrofolate + formate + ATP = (6R)-10-formyltetrahydrofolate + ADP + phosphate [RHEA:20221]
